Organism: Oryza sativa ssp. japonica
Source: MapMan bin assignment (PLAZA 5.0)

Genes assigned to this bin (1):
- LOC4325366 (phospholipase A1-II 1)

MapMan bin: RNA processing > organelle machinery > RNA modification > C-to-U RNA editing > PPR-type RNA editing factor activities > RNA editing factor (MEF1)
Identifier: 16.11.3.3.4.3
Parent bin: RNA processing > organelle machinery > RNA modification > C-to-U RNA editing > PPR-type RNA editing factor activities
